Organism: Mycobacterium ulcerans Agy99, genome GCF_000013925.1 (Actinomycetota); 2 of 12 orthologous groups of one pathway present.

- CpaB, Flp/Tad pilus assembly protein CpaB/RcpC (COG3745): MUL_RS24300 (WP_011742223.1, 224 aa)
- CpaF, Flp/Tad pilus assembly ATPase CpaF/TadA (COG4962): MUL_RS21970 (WP_011741863.1, 389 aa)
Not found in this genome: CpaA (COG4960), CpaC (COG4964), CpaE (COG4963), Flp (COG3847), RcpB (COG6008), TadB (COG4965), TadC (COG2064), TadD (COG5010), TadE (COG4961), TadF (COG6007)

Pathway or system: Flp/Tad pili.
